A KEGG organism pathway
Organism: Methanoregula boonei (Prokaryotes > Archaea > Methanobacteriota > Methanoregula)
Derived from the reference map by orthology, which does not show that the pathway is active here.

Reaction sequence 1:
Step 1: Pyruvate => (R)-2-Methylmalate. Acetyl-CoA + Pyruvate + H2O <=> (R)-2-Methylmalate + CoA (R07399, EC 2.3.3.21). Catalysed by (R)-citramalate synthase: Mboo_1442.
Step 2: (R)-2-Methylmalate <=> 2-Methylmaleate. (R)-2-Methylmalate <=> 2-Methylmaleate + H2O (R03896, EC 4.2.1.35). Catalysed by 3-isopropylmalate/(R)-2-methylmalate dehydratase large subunit: Mboo_2075; 3-isopropylmalate/(R)-2-methylmalate dehydratase small subunit: Mboo_2076.
Step 3: 2-Methylmaleate <=> D-erythro-3-Methylmalate. 2-Methylmaleate + H2O <=> D-erythro-3-Methylmalate (R03898, EC 4.2.1.35). Catalysed by 3-isopropylmalate/(R)-2-methylmalate dehydratase large subunit: Mboo_2075; 3-isopropylmalate/(R)-2-methylmalate dehydratase small subunit: Mboo_2076.
Step 4: D-erythro-3-Methylmalate <=> 2-Oxobutanoate. 2-Oxobutanoate + CO2 + NADH + H+ <=> D-erythro-3-Methylmalate + NAD+ (R00994, EC 1.1.1.85). Catalysed by 3-isopropylmalate dehydrogenase: Mboo_2077.

Further reactions:
Pyruvate => (S)-2-Acetolactate. (S)-2-Acetolactate + CO2 <=> 2 Pyruvate (R00226, EC 2.2.1.6). Catalysed by acetolactate synthase I/II/III large subunit: Mboo_1443; acetolactate synthase I/III small subunit: Mboo_1444.
(S)-2-Acetolactate => (R)-Acetoin. (S)-2-Acetolactate <=> (R)-Acetoin + CO2 (R02948, EC 4.1.1.5). Catalysed by acetolactate decarboxylase: Mboo_0212.
Itaconate <=> Itaconyl-CoA. ATP + Itaconate + CoA <=> ADP + Orthophosphate + Itaconyl-CoA (R02404, EC 6.2.1.5). Catalysed by succinyl-CoA synthetase alpha subunit: Mboo_0726; succinyl-CoA synthetase beta subunit: Mboo_0727.

Name of this pathway: C5-Branched dibasic acid metabolism - Methanoregula boonei
KEGG pathway mbn00660
Class: Metabolism > Carbohydrate metabolism

Modules complete in this genome:
Isoleucine biosynthesis, pyruvate => 2-oxobutanoate (M00535)
